Organism: Roseibium album. Proteins placed by automatic annotation (unreviewed entries).

Member: N-acylneuraminate cytidylyltransferase (EC 2.7.7.43). Genes: neuA (LA5096_04310, A0A0M6ZHB1)
  an N-acylneuraminate + CTP = a CMP-N-acyl-beta-neuraminate + diphosphate [RHEA:11344]

Pathway: N-acetylneuraminate metabolism (amino-sugar metabolism) in Roseibium album.
